Sulfur metabolism in Sinocyclocheilus rhinocerous

Class: Energy metabolism. Proteins placed by automatic annotation (unreviewed entries).

Member: sulfite oxidase (EC 1.8.3.1). Genes: suox (A0A673H722)
  sulfite + O2 + H2O = sulfate + H2O2 [RHEA:24600]
